A KEGG organism pathway
Organism: Dehalobacter sp. CF (Prokaryotes > Bacteria > Clostridia > Dehalobacter)
The steps and any description are KEGG's general ones. This genome's genes are matched to them by orthology.

[Genes]
DCF50_p1627: 5-formyltetrahydrofolate cyclo-ligase [K01934; EC 6.3.3.2]
DCF50_p1922: Dihydrofolate reductase [K00287; EC 1.5.1.3]
DCF50_p2888: Serine hydroxymethyltransferase [K00600; EC 2.1.2.1]
DCF50_p1288: 5-methyltetrahydrofolate--homocysteine methyltransferase [K00548; EC 2.1.1.13]
DCF50_p1723: 5-methyltetrahydrofolate--homocysteine methyltransferase [K00548; EC 2.1.1.13]

This pathway is Folate transport and metabolism - Dehalobacter sp. CF.
KEGG pathway dec04981
Class: Organismal Systems > Digestive system
